Chorismate biosynthesis in Burkholderia reimsis

Class: Metabolic intermediate biosynthesis. Proteins placed by automatic annotation (unreviewed entries).

Sub-pathway: chorismate from D-erythrose 4-phosphate and phosphoenolpyruvate
Step 1 of 7: 3-deoxy-7-phosphoheptulonate synthase (EC 2.5.1.54). Genes: DPV79_38165 (A0A365QJ39), DPV79_28385 (A0A365QNW4), DPV79_20190 (A0A365QSJ1), DPV79_14320 (A0A365QXJ0), DPV79_04350 (A0A365R1T1)
  D-erythrose 4-phosphate + phosphoenolpyruvate + H2O = 7-phospho-2-dehydro-3-deoxy-D-arabino-heptonate + phosphate [RHEA:14717]
Step 2 of 7: 3-dehydroquinate synthase (EC 4.2.3.4). Genes: aroB (DPV79_23240, A0A365QRN9)
  7-phospho-2-dehydro-3-deoxy-D-arabino-heptonate = 3-dehydroquinate + phosphate [RHEA:21968]
Step 3 of 7: 3-dehydroquinate dehydratase (EC 4.2.1.10). Genes: aroQ (DPV79_29190, A0A365QMU5), aroQ (DPV79_12920, A0A365QW33), aroQ (DPV79_03585, A0A365R1G5)
  3-dehydroquinate = 3-dehydroshikimate + H2O [RHEA:21096]
Step 4 of 7: shikimate dehydrogenase (NADP(+)) (EC 1.1.1.25). Genes: aroE (DPV79_29220, A0A365QMJ9), aroE (DPV79_12915, A0A365QW15), aroE (DPV79_03580, A0A365R3Z9)
  shikimate + NADP(+) = 3-dehydroshikimate + NADPH + H(+) [RHEA:17737]
Step 5 of 7: shikimate kinase (EC 2.7.1.71). Genes: aroK (DPV79_38135, A0A365QHX8), aroK (DPV79_23235, A0A365QSN8), aroK (DPV79_20175, A0A365QSQ9), aroK (DPV79_14380, A0A365QXU5)
  shikimate + ATP = 3-phosphoshikimate + ADP + H(+) [RHEA:13121]
Step 6 of 7: 3-phosphoshikimate 1-carboxyvinyltransferase (EC 2.5.1.19). Genes: aroA (DPV79_25030, A0A365QQK0)
  3-phosphoshikimate + phosphoenolpyruvate = 5-O-(1-carboxyvinyl)-3-phosphoshikimate + phosphate [RHEA:21256]
Step 7 of 7: chorismate synthase (EC 4.2.3.5). Genes: aroC (DPV79_15495, A0A365QVF9)
  5-O-(1-carboxyvinyl)-3-phosphoshikimate = chorismate + phosphate [RHEA:21020]
